Target: Nudt3
Organism: Mus musculus (translated from human by orthology)
Identifier: Q9JI46
Protein name: Diphosphoinositol polyphosphate phosphohydrolase 1

Regulation collected from pathway and interaction resources:
- Signalling regulators without a cited paper, each activates Nudt3: Ptk2b [Wang]
- Ar (Androgen receptor) regulates transcription of Nudt3 [HTRIdb; PMID 20610535]
- Foxp3 (Forkhead box protein P3) regulates transcription of Nudt3 [HTRIdb; PMID 20554955]
- Binding partners, no direction known: Asb13 [HPRD, Lit-BM-17, SPIKE; PMID 16169070, 21900206]; Rab17 [HPRD, SPIKE; PMID 16169070]; Rpl8 [HPRD, SPIKE; PMID 16169070]; Rplp1 [HPRD, Lit-BM-17, SPIKE; PMID 16169070, 21900206]; Sox30 [HPRD, SPIKE; PMID 16189514]